Organism: Mycolicibacterium rutilum. Proteins placed by automatic annotation (unreviewed entries).

Sub-pathway: D-xylulose 5-phosphate from L-arabinose (bacterial route)
Step 1 of 3: L-arabinose isomerase (EC 5.3.1.4). Genes: araA (SAMN04489835_5630, A0A1H6LRY4)
  beta-L-arabinopyranose = L-ribulose [RHEA:14821]
Step 2 of 3: ribulokinase (EC 2.7.1.16). Genes: SAMN04489835_5632 (A0A1H6LRV1)
  L-ribulose + ATP = L-ribulose 5-phosphate + ADP + H(+) [RHEA:22072]

Pathway: L-arabinose degradation via L-ribulose (carbohydrate degradation) in Mycolicibacterium rutilum.
